Flagellar assembly - Enterococcus mundtii
KEGG pathway emu02040
Organism: Enterococcus mundtii (Prokaryotes > Bacteria > Bacilli > Enterococcus)
Genes are placed on KEGG's reference pathway by orthology. The organism may not use every step.
Class: Cellular Processes > Cell motility

Genes
sigA (EMQU_1064): RNA polymerase sigma-43 factor [K03086]
rpoN (EMQU_2018): DNA-directed RNA polymerase sigma subunit RpoN [K03092]
